5-phospho-alpha-D-ribose 1-diphosphate biosynthesis in Labilibaculum manganireducens

Class: Metabolic intermediate biosynthesis. Proteins placed by automatic annotation (unreviewed entries).

Sub-pathway: 5-phospho-alpha-D-ribose 1-diphosphate from D-ribose 5-phosphate (route I)
Step 1 of 1: ribose-phosphate diphosphokinase (EC 2.7.6.1). Genes: prs (BZG01_02430, A0A2N3IFT1)
  D-ribose 5-phosphate + ATP = 5-phospho-alpha-D-ribose 1-diphosphate + AMP + H(+) [RHEA:15609]

Not placed at a step:
Member: phosphopentomutase (EC 5.4.2.7). Genes: deoB (BZG01_01015, A0A2N3IH00)
  2-deoxy-alpha-D-ribose 1-phosphate = 2-deoxy-D-ribose 5-phosphate [RHEA:27658]
  alpha-D-ribose 1-phosphate = D-ribose 5-phosphate [RHEA:18793]
